One subsystem of AGORA2 Actinomyces ihuae DSM 100538, a genome-scale metabolic model of Actinomyces ihuae DSM 100538, version 2.01: 73 reactions and 6 genes.

1. 3-oxoacyl-[acyl-carrier-protein] reductase (n-C10:0), EC 1.1.1.100
   3-Oxodecanoyl-[acyl-carrier protein] + H+ + NADPH <=> (R)-3-Hydroxydecanoyl-[acyl-carrier protein] + NADP+  (cytosol)
   Genes: GCF_001457875__.RAST.CDS.1557

2. 10-methyl-3-oxo-undecanoyl-ACPNADP+ oxidoreductase, EC 1.1.1.100
   10-methyl-3-oxo-undecanoyl-ACP + H+ + NADPH <=> 10-methyl-3-hydroxy-undecanoyl-ACP + NADP+  (cytosol)
   Genes: GCF_001457875__.RAST.CDS.1557

3. 3-oxoacyl-[acyl-carrier-protein] reductase (n-C12:0), EC 1.1.1.100
   3-Oxododecanoyl-[acyl-carrier protein] + H+ + NADPH <=> (R)-3-Hydroxydodecanoyl-[acyl-carrier protein] + NADP+  (cytosol)
   Genes: GCF_001457875__.RAST.CDS.1557

4. 12-methyl-3-oxo-tridecanoyl-ACPNADP+ oxidoreductase, EC 1.1.1.100
   12-methyl-3-oxo-tridecanoyl-ACP + H+ + NADPH <=> 12-methyl-3-hydroxy-tridecanoyl-ACP + NADP+  (cytosol)
   Genes: GCF_001457875__.RAST.CDS.1557

5. 3-oxoacyl-[acyl-carrier-protein] reductase (n-C14:0), EC 1.1.1.100
   3-Oxotetradecanoyl-[acyl-carrier protein] + H+ + NADPH <=> (R)-3-Hydroxytetradecanoyl-[acyl-carrier protein] + NADP+  (cytosol)
   Genes: GCF_001457875__.RAST.CDS.1557

6. 14-methyl-3-oxo-pentadecanoyl-ACPNADP+ oxidoreductase, EC 1.1.1.100
   14-methyl-3-oxo-pentadecanoyl-ACP + H+ + NADPH <=> 14-methyl-3-hydroxy-pentadecanoyl-ACP + NADP+  (cytosol)
   Genes: GCF_001457875__.RAST.CDS.1557

7. 3-oxoacyl-[acyl-carrier-protein] reductase (n-C16:0), EC 1.1.1.100
   3-Oxohexadecanoyl-[acyl-carrier protein] + H+ + NADPH <=> R-3-hydroxypalmitoyl-[acyl-carrier protein] + NADP+  (cytosol)
   Genes: GCF_001457875__.RAST.CDS.1557

8. 3-oxoacyl-[acyl-carrier-protein] reductase (n-C18:0), EC 1.1.1.100
   3-Oxooctadecanoyl-[acyl-carrier protein] + H+ + NADPH <=> (R)-3-Hydroxyoctadecanoyl-[acyl-carrier protein] + NADP+  (cytosol)
   Genes: GCF_001457875__.RAST.CDS.1557

9. 3-oxoacyl-[acyl-carrier-protein] reductase (n-C4:0), EC 1.1.1.100
   Acetoacetyl-ACP + H+ + NADPH <=> (3R)-3-Hydroxyacyl-[acyl-carrier protein] + NADP+  (cytosol)
   Genes: GCF_001457875__.RAST.CDS.1557

10. 4-methyl-3-oxo-pentanoyl-ACPNADP+ oxidoreductase, EC 1.1.1.100
   4-methyl-3-oxo-pentanoyl-ACP + H+ + NADPH <=> 4-methyl-3-hydroxy-pentanoyl-ACP + NADP+  (cytosol)
   Genes: GCF_001457875__.RAST.CDS.1557

11. 3-oxoacyl-[acyl-carrier-protein] reductase (n-C6:0), EC 1.1.1.100
   3-Oxohexanoyl-[acyl-carrier protein] + H+ + NADPH <=> (R)-3-Hydroxyhexanoyl-[acyl-carrier protein] + NADP+  (cytosol)
   Genes: GCF_001457875__.RAST.CDS.1557

12. 6-methyl-3-oxo-heptanoyl-ACPNADP+ oxidoreductase, EC 1.1.1.100
   6-methyl-3-oxo-heptanoyl-ACP + H+ + NADPH <=> 6-methyl-3-hydroxy-heptanoyl-ACP + NADP+  (cytosol)
   Genes: GCF_001457875__.RAST.CDS.1557

13. 3-oxoacyl-[acyl-carrier-protein] reductase (n-C8:0), EC 1.1.1.100
   3-Oxooctanoyl-[acyl-carrier protein] + H+ + NADPH <=> (R)-3-Hydroxyoctanoyl-[acyl-carrier protein] + NADP+  (cytosol)
   Genes: GCF_001457875__.RAST.CDS.1557

14. 8-methyl-3-oxo-nonanoyl-ACPNADP+ oxidoreductase, EC 1.1.1.100
   8-methyl-3-oxo-nonanoyl-ACP + H+ + NADPH <=> 8-methyl-3-hydroxy-nonanoyl-ACP + NADP+  (cytosol)
   Genes: GCF_001457875__.RAST.CDS.1557

15. 3-methylbutanoyl-ACPmalonyl-[acyl-carrier-protein] C-acyltransferase (decarboxylating), EC 2.3.1.41
   3-methylbutanoyl-ACP,isovaleryl-ACP + H+ + Malonyl-[acyl-carrier protein] => 5-methyl-3-oxo-hexanoyl-ACP + acyl carrier protein + CO2  (cytosol)

16. 5-methyl-3-oxo-hexanoyl-ACPNADP+ oxidoreductase, EC 1.1.1.100
   5-methyl-3-oxo-hexanoyl-ACP + H+ + NADPH <=> 5-methyl-3-hydroxy-hexanoyl-ACP + NADP+  (cytosol)
   Genes: GCF_001457875__.RAST.CDS.1557

17. 5-methyl-3-hydroxy-hexanoyl-ACP hydro-lyase, EC 4.2.1.59
   5-methyl-3-hydroxy-hexanoyl-ACP => 5-methyl-trans-hex-2-enoyl-ACP + H2O  (cytosol)

18. 5mthex2eACP[c][e]:nad[c]P+ oxidoreductase (A-specific), EC 1.3.1.10
   5-methyl-trans-hex-2-enoyl-ACP + H+ + NADPH => 5-methyl-hexanoyl-ACP + NADP+  (cytosol)

19. 5-methyl-hexanoyl-ACPmalonyl-[acyl-carrier-protein] C-acyltransferase (decarboxylating), EC 2.3.1.41
   5-methyl-hexanoyl-ACP + H+ + Malonyl-[acyl-carrier protein] => 7-methyl-3-oxo-octanoyl-ACP + acyl carrier protein + CO2  (cytosol)

20. 7-methyl-3-oxo-octanoyl-ACPNADP+ oxidoreductase, EC 1.1.1.100
   7-methyl-3-oxo-octanoyl-ACP + H+ + NADPH <=> 7-methyl-3-hydroxy-octanoyl-ACP + NADP+  (cytosol)
   Genes: GCF_001457875__.RAST.CDS.1557

21. 7-methyl-3-hydroxy-octanoyl-ACP hydro-lyase, EC 4.2.1.59
   7-methyl-3-hydroxy-octanoyl-ACP => 7-methyl-trans-oct-2-enoyl-ACP + H2O  (cytosol)

22. 7mtoct2eACP[c][e]:nad[c]P+ oxidoreductase (A-specific), EC 1.3.1.10
   7-methyl-trans-oct-2-enoyl-ACP + H+ + NADPH => 7-methyl-octanoyl-ACP + NADP+  (cytosol)

23. 7-methyl-octanoyl-ACPmalonyl-[acyl-carrier-protein] C-acyltransferase (decarboxylating), EC 2.3.1.41
   7-methyl-octanoyl-ACP + H+ + Malonyl-[acyl-carrier protein] => 9-methyl-3-oxo-decanoyl-ACP + acyl carrier protein + CO2  (cytosol)

24. 9-methyl-3-oxo-decanoyl-ACPNADP+ oxidoreductase, EC 1.1.1.100
   9-methyl-3-oxo-decanoyl-ACP + H+ + NADPH <=> 9-methyl-3-hydroxy-decanoyl-ACP + NADP+  (cytosol)
   Genes: GCF_001457875__.RAST.CDS.1557

25. 9-methyl-3-hydroxy-decanoyl-ACP hydro-lyase, EC 4.2.1.59
   9-methyl-3-hydroxy-decanoyl-ACP => 9-methyl-trans-dec-2-enoyl-ACP + H2O  (cytosol)

26. 9mtdec2eACP[c][e]:nad[c]P+ oxidoreductase (A-specific, EC 1.3.1.10
   9-methyl-trans-dec-2-enoyl-ACP + H+ + NADPH => 9-methyl-decanoyl-ACP + NADP+  (cytosol)

27. 9-methyl-decanoyl-ACPmalonyl-[acyl-carrier-protein] C-acyltransferase (decarboxylating), EC 2.3.1.41
   9-methyl-decanoyl-ACP + H+ + Malonyl-[acyl-carrier protein] => 11-methyl-3-oxo-dodecanoyl-ACP + acyl carrier protein + CO2  (cytosol)

28. 11-methyl-3-oxo-dodecanoyl-ACPNADP+ oxidoreductase, EC 1.1.1.100
   11-methyl-3-oxo-dodecanoyl-ACP + H+ + NADPH <=> 11-methyl-3-hydroxy-dodecanoyl-ACP + NADP+  (cytosol)
   Genes: GCF_001457875__.RAST.CDS.1557

29. 11-methyl-3-hydroxy-dodecanoyl-ACP hydro-lyase, EC 4.2.1.59
   11-methyl-3-hydroxy-dodecanoyl-ACP => 11-methyl-trans-dodec-2-enoyl-ACP + H2O  (cytosol)

30. 11-methyl-trans-dodec-2-enoyl-ACPNAD+ oxidoreductase (A-specific), EC 1.3.1.9
   11-methyl-trans-dodec-2-enoyl-ACP + H+ + NADH => 11-methyl-dodecanoyl-ACP + NAD+  (cytosol)

31. 11-methyl-dodecanoyl-ACPmalonyl-[acyl-carrier-protein] C-acyltransferase (decarboxylating), EC 2.3.1.41
   11-methyl-dodecanoyl-ACP + H+ + Malonyl-[acyl-carrier protein] => 13-methyl-3-oxo-tetra-decanoyl-ACP + acyl carrier protein + CO2  (cytosol)

32. 13-methyl-3-oxo-tetra-decanoyl-ACPNADP+ oxidoreductase, EC 1.1.1.100
   13-methyl-3-oxo-tetra-decanoyl-ACP + H+ + NADPH <=> 13-methyl-3-hydroxy-tetra-decanoyl-ACP + NADP+  (cytosol)
   Genes: GCF_001457875__.RAST.CDS.1557

33. 13-methyl-3-hydroxy-tetra-decanoyl-ACP hydro-lyase, EC 4.2.1.59
   13-methyl-3-hydroxy-tetra-decanoyl-ACP => 13-methyl-trans-tetra-dec-2-enoyl-ACP + H2O  (cytosol)

34. 13-methyl-trans-tetra-dec-2-enoyl-ACPNAD+ oxidoreductase (A-specific), EC 1.3.1.9
   13-methyl-trans-tetra-dec-2-enoyl-ACP + H+ + NADH => 13-methyl-tetra-decanoyl-ACP + NAD+  (cytosol)

35. 13-methyl-tetra-decanoyl-ACPmalonyl-[acyl-carrier-protein] C-acyltransferase (decarboxylating), EC 2.3.1.41
   13-methyl-tetra-decanoyl-ACP + H+ + Malonyl-[acyl-carrier protein] => 15-methyl-3-oxo-hexa-decanoyl-ACP + acyl carrier protein + CO2  (cytosol)

36. 15-methyl-3-oxo-hexa-decanoyl-ACPNADP+ oxidoreductase, EC 1.1.1.100
   15-methyl-3-oxo-hexa-decanoyl-ACP + H+ + NADPH <=> 15-methyl-3-hydroxy-hexa-decanoyl-ACP + NADP+  (cytosol)
   Genes: GCF_001457875__.RAST.CDS.1557

37. 15-methyl-3-hydroxy-hexa-decanoyl-ACP hydro-lyase, EC 4.2.1.59
   15-methyl-3-hydroxy-hexa-decanoyl-ACP => 15-methyl-trans-hexa-dec-2-enoyl-ACP + H2O  (cytosol)

38. 15mtpalm2eACP[c][e]:nad[c]P+ oxidoreductase (A-specific), EC 1.3.1.10
   15-methyl-trans-hexa-dec-2-enoyl-ACP + H+ + NADPH => 15-methyl-hexa-decanoyl-ACP + NADP+  (cytosol)

39. 4-methyl-3-oxo-hexanoyl-ACPmalonyl-[acyl-carrier-protein] C-acyltransferase (decarboxylating), EC 2.3.1.41
   2-methylbutanoyl-ACP,2-methylbutyryl-ACP + H+ + Malonyl-[acyl-carrier protein] => 4-methyl-3-oxo-hexanoyl-ACP + acyl carrier protein + CO2  (cytosol)

40. 4-methyl-3-oxo-hexanoyl-ACPNADP+ oxidoreductase, EC 1.1.1.100
   4-methyl-3-oxo-hexanoyl-ACP + H+ + NADPH <=> 4-methyl-3-hydroxy-hexanoyl-ACP + NADP+  (cytosol)
   Genes: GCF_001457875__.RAST.CDS.1557

41. 4-methyl-3-hydroxy-hexanoyl-ACP hydro-lyase, EC 4.2.1.59
   4-methyl-3-hydroxy-hexanoyl-ACP => 4-methyl-trans-hex-2-enoyl-ACP + H2O  (cytosol)

42. 4mthex2eACP[c][e]:nad[c]P+ oxidoreductase (A-specific), EC 1.3.1.10
   4-methyl-trans-hex-2-enoyl-ACP + H+ + NADPH => 4-methyl-hexanoyl-ACP + NADP+  (cytosol)

43. 4-methyl-hexanoyl-ACPmalonyl-[acyl-carrier-protein] C-acyltransferase (decarboxylating), EC 2.3.1.41
   4-methyl-hexanoyl-ACP + H+ + Malonyl-[acyl-carrier protein] => 6-methyl-3-oxo-octanoyl-ACP + acyl carrier protein + CO2  (cytosol)

44. 6-methyl-3-oxo-octanoyl-ACPNADP+ oxidoreductase, EC 1.1.1.100
   6-methyl-3-oxo-octanoyl-ACP + H+ + NADPH <=> 6-methyl-3-hydroxy-octanoyl-ACP + NADP+  (cytosol)
   Genes: GCF_001457875__.RAST.CDS.1557

45. 6-methyl-3-hydroxy-octanoyl-ACP hydro-lyase, EC 4.2.1.59
   6-methyl-3-hydroxy-octanoyl-ACP => 6-methyl-trans-oct-2-enoyl-ACP + H2O  (cytosol)

46. 6mtoct2eACP[c][e]:nad[c]P+ oxidoreductase (A-specific), EC 1.3.1.10
   6-methyl-trans-oct-2-enoyl-ACP + H+ + NADPH => 6-methyl-octanoyl-ACP + NADP+  (cytosol)

47. 6-methyl-octanoyl-ACPmalonyl-[acyl-carrier-protein] C-acyltransferase (decarboxylating), EC 2.3.1.41
   6-methyl-octanoyl-ACP + H+ + Malonyl-[acyl-carrier protein] => 8-methyl-3-oxo-decanoyl-ACP + acyl carrier protein + CO2  (cytosol)

48. 8-methyl-3-oxo-decanoyl-ACPNADP+ oxidoreductase, EC 1.1.1.100
   8-methyl-3-oxo-decanoyl-ACP + H+ + NADPH <=> 8-methyl-3-hydroxy-decanoyl-ACP + NADP+  (cytosol)
   Genes: GCF_001457875__.RAST.CDS.1557

49. 8-methyl-3-hydroxy-decanoyl-ACP hydro-lyase, EC 4.2.1.59
   8-methyl-3-hydroxy-decanoyl-ACP => 8-methyl-trans-dec-2-enoyl-ACP + H2O  (cytosol)

50. 8mtdec2eACP[c][e]:nad[c]P+ oxidoreductase (A-specific), EC 1.3.1.10
   8-methyl-trans-dec-2-enoyl-ACP + H+ + NADPH => 8-methyl-decanoyl-ACP + NADP+  (cytosol)

51. 8-methyl-decanoyl-ACPmalonyl-[acyl-carrier-protein] C-acyltransferase (decarboxylating), EC 2.3.1.41
   8-methyl-decanoyl-ACP + H+ + Malonyl-[acyl-carrier protein] => 10-methyl-3-oxo-dodecanoyl-ACP + acyl carrier protein + CO2  (cytosol)

52. 10-methyl-3-oxo-dodecanoyl-ACPNADP+ oxidoreductase, EC 1.1.1.100
   10-methyl-3-oxo-dodecanoyl-ACP + H+ + NADPH <=> 10-methyl-3-hydroxy-dodecanoyl-ACP + NADP+  (cytosol)
   Genes: GCF_001457875__.RAST.CDS.1557

53. 10-methyl-3-hydroxy-dodecanoyl-ACP hydro-lyase, EC 4.2.1.59
   10-methyl-3-hydroxy-dodecanoyl-ACP => 10-methyl-trans-dodec-2-enoyl-ACP + H2O  (cytosol)

54. 10mtddec2eACP[c][e]:nad[c]P+ oxidoreductase (A-specific), EC 1.3.1.10
   10-methyl-trans-dodec-2-enoyl-ACP + H+ + NADPH => 10-methyl-dodecanoyl-ACP + NADP+  (cytosol)

55. 10-methyl-dodecanoyl-ACPmalonyl-[acyl-carrier-protein] C-acyltransferase (decarboxylating), EC 2.3.1.41
   10-methyl-dodecanoyl-ACP + H+ + Malonyl-[acyl-carrier protein] => 12-methyl-3-oxo-tetra-decanoyl-ACP + acyl carrier protein + CO2  (cytosol)

56. 12-methyl-3-oxo-tetra-decanoyl-ACPNADP+ oxidoreductase, EC 1.1.1.100
   12-methyl-3-oxo-tetra-decanoyl-ACP + H+ + NADPH <=> 12-methyl-3-hydroxy-tetra-decanoyl-ACP + NADP+  (cytosol)
   Genes: GCF_001457875__.RAST.CDS.1557

57. 12-methyl-3-hydroxy-tetra-decanoyl-ACP hydro-lyase, EC 4.2.1.59
   12-methyl-3-hydroxy-tetra-decanoyl-ACP => 12-methyl-trans-tetra-dec-2-enoyl-ACP + H2O  (cytosol)

58. 12-methyl-trans-tetra-dec-2-enoyl-ACPNAD+ oxidoreductase (A-specific), EC 1.3.1.9
   12-methyl-trans-tetra-dec-2-enoyl-ACP + H+ + NADH => 12-methyl-tetra-decanoyl-ACP + NAD+  (cytosol)

59. 12-methyl-tetra-decanoyl-ACPmalonyl-[acyl-carrier-protein] C-acyltransferase (decarboxylating), EC 2.3.1.41
   12-methyl-tetra-decanoyl-ACP + H+ + Malonyl-[acyl-carrier protein] => 14-methyl-3-oxo-hexa-decanoyl-ACP + acyl carrier protein + CO2  (cytosol)

60. 14-methyl-3-oxo-hexa-decanoyl-ACPNADP+ oxidoreductase, EC 1.1.1.100
   14-methyl-3-oxo-hexa-decanoyl-ACP + H+ + NADPH <=> 14-methyl-3-hydroxy-hexa-decanoyl-ACP + NADP+  (cytosol)
   Genes: GCF_001457875__.RAST.CDS.1557

61. 14-methyl-3-hydroxy-hexa-decanoyl-ACP hydro-lyase, EC 4.2.1.59
   14-methyl-3-hydroxy-hexa-decanoyl-ACP => 14-methyl-trans-hexa-dec-2-enoyl-ACP + H2O  (cytosol)

62. 14mtpalm2eACP[c][e]:nad[c]P+ oxidoreductase (A-specific), EC 1.3.1.10
   14-methyl-trans-hexa-dec-2-enoyl-ACP + H+ + NADPH => 14-methyl-hexa-decanoyl-ACP + NADP+  (cytosol)

63. Fatty-Acid- Coenzyme A Ligase (Tetradecanoate), EC 6.2.1.3
   ATP + CoA + tetradecanoate (n-C14:0) => AMP + Diphosphate + Tetradecanoyl-CoA (n-C14:0CoA)  (cytosol)
   Genes: GCF_001457875__.RAST.CDS.503 or GCF_001457875__.RAST.CDS.390 or GCF_001457875__.RAST.CDS.934 or GCF_001457875__.RAST.CDS.467 or GCF_001457875__.RAST.CDS.758

64. C160 Fatty Acid Activation, EC 6.2.1.3
   ATP + CoA + Hexadecanoate (n-C16:0) => AMP + Palmitoyl-CoA (n-C16:0CoA) + Diphosphate  (cytosol)
   Genes: GCF_001457875__.RAST.CDS.934 or GCF_001457875__.RAST.CDS.758 or GCF_001457875__.RAST.CDS.467 or GCF_001457875__.RAST.CDS.503 or GCF_001457875__.RAST.CDS.390

65. Fatty-Acid- Coenzyme A Ligase (Hexadecenoate)
   ATP + CoA + Hexadecenoate (n-C16:1) <=> AMP + Hexadecenoyl-CoA (n-C16:1CoA) + Diphosphate  (cytosol)
   Genes: GCF_001457875__.RAST.CDS.467 or GCF_001457875__.RAST.CDS.758 or GCF_001457875__.RAST.CDS.934 or GCF_001457875__.RAST.CDS.390 or GCF_001457875__.RAST.CDS.503

66. C180 Fatty Acid Activation, EC 6.2.1.3
   ATP + CoA + octadecanoate (n-C18:0) => AMP + Diphosphate + Stearoyl-CoA (n-C18:0CoA)  (cytosol)
   Genes: GCF_001457875__.RAST.CDS.934 or GCF_001457875__.RAST.CDS.758 or GCF_001457875__.RAST.CDS.467 or GCF_001457875__.RAST.CDS.503 or GCF_001457875__.RAST.CDS.390

67. C181 Fatty Acid Activation, EC 6.2.1.3
   ATP + CoA + octadecenoate (n-C18:1) => AMP + Octadecenoyl-CoA (n-C18:1CoA) + Diphosphate  (cytosol)
   Genes: GCF_001457875__.RAST.CDS.390 or GCF_001457875__.RAST.CDS.503 or GCF_001457875__.RAST.CDS.467 or GCF_001457875__.RAST.CDS.758 or GCF_001457875__.RAST.CDS.934

68. fatty-acid--CoA ligase (ANTEISO15), EC 6.2.1.3
   ATP + CoA + Fatty acid (Anteiso-C15:0) <=> fa4coa,Anteiso-C15:0 CoA Anteisopentadecanoyl-CoA + AMP + Diphosphate  (cytosol)
   Genes: GCF_001457875__.RAST.CDS.467 or GCF_001457875__.RAST.CDS.758 or GCF_001457875__.RAST.CDS.934 or GCF_001457875__.RAST.CDS.390 or GCF_001457875__.RAST.CDS.503

69. fatty-acid--CoA ligase (ANTEISO17), EC 6.2.1.3
   ATP + CoA + Fatty acid (Anteiso-C17:0) <=> fa12coa,Anteiso-C17:0 CoA Anteisoheptadecanoyl-CoA + AMP + Diphosphate  (cytosol)
   Genes: GCF_001457875__.RAST.CDS.758 or GCF_001457875__.RAST.CDS.467 or GCF_001457875__.RAST.CDS.934 or GCF_001457875__.RAST.CDS.390 or GCF_001457875__.RAST.CDS.503

70. fatty-acid--CoA ligase (ISO14), EC 6.2.1.3
   ATP + CoA + Fatty acid (Iso-C14:0) <=> AMP + fa1coa,Iso-C14:0 CoA Isotetradecanoyl-CoA + Diphosphate  (cytosol)
   Genes: GCF_001457875__.RAST.CDS.390 or GCF_001457875__.RAST.CDS.503 or GCF_001457875__.RAST.CDS.467 or GCF_001457875__.RAST.CDS.758 or GCF_001457875__.RAST.CDS.934

71. fatty-acid--CoA ligase (ISO15), EC 6.2.1.3
   ATP + CoA + Fatty acid (Iso-C15:0) <=> AMP + fa3coa,Iso-C15:0 CoA Isopentadecanoyl-CoA + Diphosphate  (cytosol)
   Genes: GCF_001457875__.RAST.CDS.934 or GCF_001457875__.RAST.CDS.758 or GCF_001457875__.RAST.CDS.467 or GCF_001457875__.RAST.CDS.503 or GCF_001457875__.RAST.CDS.390

72. fatty-acid--CoA ligase (ISO16), EC 6.2.1.3
   ATP + CoA + Fatty acid (iso-C16:0) <=> AMP + fa6coa,Iso-C16:0 CoA Isohexadecanoyl-CoA + Diphosphate  (cytosol)
   Genes: GCF_001457875__.RAST.CDS.467 or GCF_001457875__.RAST.CDS.758 or GCF_001457875__.RAST.CDS.934 or GCF_001457875__.RAST.CDS.390 or GCF_001457875__.RAST.CDS.503

73. fatty-acid--CoA ligase (ISO17), EC 6.2.1.3
   ATP + CoA + Fatty acid (Iso-C17:0) <=> AMP + fa11coa, Iso-C17:0 CoA Isoheptadecanoyl-CoA + Diphosphate  (cytosol)
   Genes: GCF_001457875__.RAST.CDS.503 or GCF_001457875__.RAST.CDS.390 or GCF_001457875__.RAST.CDS.934 or GCF_001457875__.RAST.CDS.467 or GCF_001457875__.RAST.CDS.758

Genes: GCF_001457875__.RAST.CDS.1557, GCF_001457875__.RAST.CDS.503, GCF_001457875__.RAST.CDS.390, GCF_001457875__.RAST.CDS.934, GCF_001457875__.RAST.CDS.467, GCF_001457875__.RAST.CDS.758

Subsystem: Fatty acid synthesis